A KEGG organism pathway
Organism: Proteus vulgaris (Prokaryotes > Bacteria > Enterobacteria > Proteus)
The steps and any description are KEGG's general ones. This genome's genes are matched to them by orthology.

[Reaction sequence 1 (genes listed for only part of it)]
1. Sulfur-carrier protein => Adenylyl-[sulfur-carrier protein]. Sulfur-carrier protein + ATP <=> Adenylyl-[sulfur-carrier protein] + Diphosphate (R07459, EC 2.7.7.73). Catalysed by sulfur carrier protein ThiS adenylyltransferase: CRN77_05695.
2. Adenylyl-[sulfur-carrier protein] => Thiocarboxy-[sulfur-carrier protein]. [Enzyme]-S-sulfanylcysteine + Adenylyl-[sulfur-carrier protein] + Reduced acceptor <=> AMP + Thiocarboxy-[sulfur-carrier protein] + [Enzyme]-cysteine + Acceptor (R07461, EC 2.8.1.4). Catalysed by tRNA uracil 4-sulfurtransferase: CRN77_00750.
3. New starting compound: L-Tyrosine => Iminoglycine. L-Tyrosine + S-Adenosyl-L-methionine + Reduced acceptor <=> Iminoglycine + 4-Cresol + 5'-Deoxyadenosine + L-Methionine + Acceptor (R10246, EC 4.1.99.19). Catalysed by 2-iminoacetate synthase: CRN77_05680.
4. 1-Deoxy-D-xylulose 5-phosphate + Iminoglycine + Thiocarboxy-[sulfur-carrier protein] => 2-[(2R,5Z)-2-Carboxy-4-methylthiazol-5(2H)-ylidene]ethyl phosphate. 1-Deoxy-D-xylulose 5-phosphate + Iminoglycine + Thiocarboxy-[sulfur-carrier protein] <=> 2-[(2R,5Z)-2-Carboxy-4-methylthiazol-5(2H)-ylidene]ethyl phosphate + Sulfur-carrier protein + 2 H2O (R10247, EC 2.8.1.10). Catalysed by thiazole synthase: CRN77_05685.
5. 2-[(2R,5Z)-2-Carboxy-4-methylthiazol-5(2H)-ylidene]ethyl phosphate => 2-(2-Carboxy-4-methylthiazol-5-yl)ethyl phosphate. Reaction R09977. No gene is listed for this step.
6. New starting compound: Aminoimidazole ribotide => 4-Amino-2-methyl-5-(phosphooxymethyl)pyrimidine. Aminoimidazole ribotide + S-Adenosyl-L-methionine <=> 4-Amino-2-methyl-5-(phosphooxymethyl)pyrimidine + 5'-Deoxyadenosine + L-Methionine + Formate + CO (R03472, EC 4.1.99.17). Catalysed by phosphomethylpyrimidine synthase: CRN77_05705.
7. 4-Amino-2-methyl-5-(phosphooxymethyl)pyrimidine => 4-Amino-5-hydroxymethyl-2-methylpyrimidine diphosphate. ATP + 4-Amino-2-methyl-5-(phosphooxymethyl)pyrimidine <=> ADP + 4-Amino-5-hydroxymethyl-2-methylpyrimidine diphosphate (R04509, EC 2.7.4.7). Catalysed by hydroxymethylpyrimidine/phosphomethylpyrimidine kinase: thiD (CRN77_11055).
8. 4-Amino-5-hydroxymethyl-2-methylpyrimidine diphosphate + 2-(2-Carboxy-4-methylthiazol-5-yl)ethyl phosphate => Thiamin monophosphate. 4-Amino-5-hydroxymethyl-2-methylpyrimidine diphosphate + 2-(2-Carboxy-4-methylthiazol-5-yl)ethyl phosphate <=> Thiamin monophosphate + Diphosphate + CO2 (R10712, EC 2.5.1.3). Catalysed by thiamine-phosphate pyrophosphorylase: CRN77_05700.
9. Thiamin monophosphate => Thiamin diphosphate. ATP + Thiamin monophosphate <=> ADP + Thiamin diphosphate (R00617, EC 2.7.4.16). Catalysed by thiamine-monophosphate kinase: CRN77_00805.

[Reaction sequence 2 (genes listed for only part of it)]
1. 5-(2-Hydroxyethyl)-4-methylthiazole => 4-Methyl-5-(2-phosphooxyethyl)thiazole. Reaction R04448. No gene is listed for this step.
2. New starting compound: 4-Amino-5-hydroxymethyl-2-methylpyrimidine => 4-Amino-2-methyl-5-(phosphooxymethyl)pyrimidine. ATP + 4-Amino-5-hydroxymethyl-2-methylpyrimidine <=> ADP + 4-Amino-2-methyl-5-(phosphooxymethyl)pyrimidine (R03471, EC 2.7.1.49). Catalysed by hydroxymethylpyrimidine/phosphomethylpyrimidine kinase: thiD.
3. 4-Amino-2-methyl-5-(phosphooxymethyl)pyrimidine => 4-Amino-5-hydroxymethyl-2-methylpyrimidine diphosphate. Reaction R04509 (thiD), as in step 7 of reaction sequence 1.
4. 4-Amino-5-hydroxymethyl-2-methylpyrimidine diphosphate + 4-Methyl-5-(2-phosphooxyethyl)thiazole => Thiamin monophosphate. 4-Amino-5-hydroxymethyl-2-methylpyrimidine diphosphate + 4-Methyl-5-(2-phosphooxyethyl)thiazole <=> Diphosphate + Thiamin monophosphate (R03223, EC 2.5.1.3). Catalysed by thiamine-phosphate pyrophosphorylase: CRN77_05700.

[Further reactions]
Thiamin monophosphate => Thiamine. Thiamin monophosphate + H2O <=> Thiamine + Orthophosphate (R02135, EC 3.1.3.1, 3.1.3.100). Catalysed by alkaline phosphatase: CRN77_06745; ribosome biogenesis GTPase / thiamine phosphate phosphatase: CRN77_02880.
Thiamin diphosphate => Thiamin monophosphate. Thiamin diphosphate + H2O <=> Thiamin monophosphate + Orthophosphate (R00615, EC 3.6.1.-). Catalysed by ribosome biogenesis GTPase / thiamine phosphate phosphatase: CRN77_02880.
Thiamin diphosphate => Thiamin triphosphate. Thiamin diphosphate + ADP <=> Thiamin triphosphate + AMP (R11319, EC 2.7.4.3). Catalysed by adenylate kinase: CRN77_08060.
Thiamine => Thiamin monophosphate. ATP + Thiamine <=> ADP + Thiamin monophosphate (R02134, EC 2.7.1.89). Catalysed by thiamine kinase: CRN77_14830.
D-Glyceraldehyde 3-phosphate + Pyruvate => 1-Deoxy-D-xylulose 5-phosphate. Pyruvate + D-Glyceraldehyde 3-phosphate <=> 1-Deoxy-D-xylulose 5-phosphate + CO2 (R05636, EC 2.2.1.7). Catalysed by 1-deoxy-D-xylulose-5-phosphate synthase: CRN77_00765.
[Enzyme]-cysteine + L-Cysteine => [Enzyme]-S-sulfanylcysteine. [Enzyme]-cysteine + L-Cysteine <=> [Enzyme]-S-sulfanylcysteine + L-Alanine (R07460, EC 2.8.1.7). Catalysed by cysteine desulfurase: CRN77_09520.

This pathway is Thiamine metabolism - Proteus vulgaris.
KEGG pathway pvg00730
Class: Metabolism > Metabolism of cofactors and vitamins

[Modules complete in this genome]
Thiamine biosynthesis, prokaryotes, AIR (+ DXP/tyrosine) => TMP/TPP (M00127)
